5-methoxycarbonylmethyl-2-thiouridine-tRNA biosynthesis in Tyto alba

Class: tRNA modification. Proteins placed by automatic annotation (unreviewed entries).

Other members. Genes: N341_02094 (A0A093ES68), N341_12893 (A0A093FPY6), N341_02356 (A0A093GZA6), N341_12103 (A0A093HXK4)
